Pavir.9KG292600 targets (part 3 of 3)
Panicum virgatum, PlantRegMap

Method: promoter motif matches that lie in conserved elements or pass the FunTFBS conservation filter

Targets with a motif in a conserved element, continued:
Pavir.3KG192900, Pavir.2KG007200, Pavir.2KG136600, Pavir.2NG037000, Pavir.2NG189100, Pavir.9KG053200, Pavir.7NG102700, Pavir.J072500, Pavir.9NG089000, Pavir.6NG016700, Pavir.9KG222100, Pavir.9NG818500, Pavir.3NG146100, Pavir.7KG157400, Pavir.9NG128900, Pavir.5NG154800, Pavir.5KG215900, Pavir.9NG092100, Pavir.4KG343600, Pavir.J452500, Pavir.4KG385000, Pavir.9NG134800, Pavir.7NG223200, Pavir.5NG067900, Pavir.3KG103900,
Pavir.J075600, Pavir.5NG598200, Pavir.9KG109300, Pavir.6KG210500, Pavir.7KG330300, Pavir.8NG268300, Pavir.9NG001600, Pavir.7KG371900, Pavir.1KG545100, Pavir.9NG704700, Pavir.J496900, Pavir.J230300, Pavir.9KG401400, Pavir.5NG195900, Pavir.5KG649000, Pavir.9NG621900, Pavir.5NG453900, Pavir.J599400, Pavir.J513500, Pavir.7KG292300, Pavir.6NG351500, Pavir.2NG429400, Pavir.3KG132000, Pavir.7NG029600, Pavir.9NG304400,
Pavir.8KG182300, Pavir.2NG426800, Pavir.8KG089200, Pavir.9NG592100, Pavir.3KG169700, Pavir.J424500, Pavir.6NG285400, Pavir.9KG083800, Pavir.5NG634600, Pavir.7KG260000, Pavir.2KG115000, Pavir.1NG411300, Pavir.4KG159100, Pavir.5NG531800, Pavir.5NG204800, Pavir.4NG240900, Pavir.5NG200700, Pavir.9KG510700, Pavir.J238400, Pavir.6NG338400, Pavir.2KG506500, Pavir.7KG162700, Pavir.2KG566600, Pavir.7NG112100, Pavir.6NG033900,
Pavir.2NG606700, Pavir.2KG579000, Pavir.8NG024300, Pavir.9NG663500, Pavir.3KG157000, Pavir.9NG322000, Pavir.7NG345500, Pavir.5NG528400, Pavir.1KG032400, Pavir.4KG203500, Pavir.2KG087800, Pavir.9NG074700, Pavir.5KG202600, Pavir.2KG228700, Pavir.5KG115000, Pavir.5NG423200, Pavir.5KG232500, Pavir.7KG365200, Pavir.1NG033900, Pavir.7KG380200, Pavir.5KG361900, Pavir.7NG308500, Pavir.5NG265500, Pavir.6KG021100, Pavir.8NG190600,
Pavir.1NG040500, Pavir.9NG270200, Pavir.1KG003000, Pavir.3KG524900, Pavir.9KG019600, Pavir.3KG340500, Pavir.2KG362400, Pavir.2KG024200, Pavir.7KG279700, Pavir.1NG558900, Pavir.2KG295500, Pavir.1NG324900, Pavir.6NG281500, Pavir.5NG095500, Pavir.6NG215700, Pavir.1NG178200, Pavir.4NG050400, Pavir.2KG100900, Pavir.J179900, Pavir.7NG113900, Pavir.4NG329100, Pavir.1KG335100, Pavir.5KG272800, Pavir.7KG275100, Pavir.7KG168300,
Pavir.5KG353800, Pavir.9KG134200, Pavir.3NG020300, Pavir.3KG532900, Pavir.7NG243700, Pavir.9NG748100, Pavir.1KG428300, Pavir.9NG747500, Pavir.1KG058000, Pavir.9NG718700, Pavir.9KG349100, Pavir.8KG210400, Pavir.4KG379200, Pavir.1KG548200, Pavir.5KG147100, Pavir.1NG002400, Pavir.9KG440400, Pavir.9KG020700, Pavir.2NG489600, Pavir.9NG170800, Pavir.9KG643000, Pavir.7KG059000, Pavir.7KG245500, Pavir.4NG058800, Pavir.J096000,
Pavir.2NG254500, Pavir.3KG513200, Pavir.6NG329500, Pavir.1NG465100, Pavir.9NG555200, Pavir.1KG395600, Pavir.9KG582200, Pavir.2NG483800, Pavir.6NG360300, Pavir.5NG071600, Pavir.5NG484700, Pavir.9NG382200, Pavir.5KG443100, Pavir.7NG278500, Pavir.7KG253900, Pavir.7KG246400, Pavir.7KG178600, Pavir.6KG374700, Pavir.7KG405500, Pavir.1NG456100, Pavir.4KG333900, Pavir.9NG011200, Pavir.8NG041800, Pavir.7KG130900, Pavir.9NG532300,
Pavir.6NG126700, Pavir.2KG042800, Pavir.4NG277100, Pavir.1KG402000, Pavir.5NG561600, Pavir.5KG544800, Pavir.7NG132200, Pavir.1NG299100, Pavir.5KG525000, Pavir.9KG139300, Pavir.1KG359300, Pavir.9KG554200, Pavir.2KG441900, Pavir.J435100, Pavir.8KG255000, Pavir.1NG112000, Pavir.9NG346400, Pavir.2NG391800, Pavir.4KG138900, Pavir.8NG072700, Pavir.5KG699200, Pavir.6KG136000, Pavir.9NG423000, Pavir.J188100, Pavir.4KG083400,
Pavir.2KG135100, Pavir.8KG302800, Pavir.2NG444700, Pavir.6NG306300, Pavir.3KG514800, Pavir.9NG030400, Pavir.2KG530600, Pavir.5NG371800, Pavir.1KG415400, Pavir.1NG238700, Pavir.6KG023300, Pavir.5NG034100, Pavir.5KG394000, Pavir.3KG246100, Pavir.6NG145500, Pavir.5NG490000, Pavir.3NG138900, Pavir.1NG046400, Pavir.2KG445400, Pavir.9NG070200, Pavir.5NG379000, Pavir.4NG174200, Pavir.1KG004000, Pavir.9NG659200, Pavir.4KG187400,
Pavir.3NG283100, Pavir.6NG226100, Pavir.9KG646800, Pavir.9NG738800, Pavir.2KG415900, Pavir.9NG691800, Pavir.7NG099400, Pavir.7KG176500, Pavir.5NG605800, Pavir.3NG020500, Pavir.1KG496900, Pavir.5KG699600, Pavir.5KG557600, Pavir.J336200, Pavir.6KG106100, Pavir.2NG089600, Pavir.7KG220000, Pavir.9NG265200, Pavir.9KG434600, Pavir.6NG158700, Pavir.6NG296500, Pavir.1KG248200, Pavir.4KG093600, Pavir.1KG468000, Pavir.1NG287800,
Pavir.J231000, Pavir.8KG146200, Pavir.7KG310900, Pavir.5NG622100, Pavir.9KG246600, Pavir.1KG420300, Pavir.3NG277000, Pavir.9KG406800, Pavir.2NG551900, Pavir.3NG200500, Pavir.9KG644300, Pavir.4NG318600, Pavir.9KG481300, Pavir.5KG026200, Pavir.6NG365000, Pavir.5NG408400, Pavir.9KG190700, Pavir.5KG718200, Pavir.9NG469100, Pavir.2NG176600, Pavir.5KG165600, Pavir.9NG136000, Pavir.2NG369000, Pavir.9KG586000, Pavir.2NG586600,
Pavir.J305100, Pavir.5KG053700, Pavir.7NG176600, Pavir.7KG103000, Pavir.1NG412100, Pavir.6NG306400, Pavir.5KG542300, Pavir.9KG114000, Pavir.3KG079700, Pavir.4KG342200, Pavir.5KG626100, Pavir.4NG094000, Pavir.3KG159500, Pavir.9KG636500, Pavir.J574000, Pavir.3KG425000, Pavir.6NG316300, Pavir.5KG302400, Pavir.3KG019900, Pavir.7NG426700, Pavir.6NG250200, Pavir.2NG567000, Pavir.9KG405800, Pavir.5KG057800, Pavir.3KG525300,
Pavir.3NG213100, Pavir.5NG328200, Pavir.3KG290700, Pavir.2KG003400, Pavir.3NG240700, Pavir.4KG254000, Pavir.J207600, Pavir.1NG347900, Pavir.9KG056000, Pavir.1NG404400, Pavir.2KG064000, Pavir.J353500, Pavir.7KG158500, Pavir.3NG098300, Pavir.2NG207400, Pavir.9NG146100, Pavir.2KG101200, Pavir.2NG264800, Pavir.3KG017300, Pavir.9KG412200, Pavir.5KG539700, Pavir.2NG554200, Pavir.6KG265100, Pavir.2KG117800, Pavir.9NG296900,
Pavir.2KG303900, Pavir.5KG359500, Pavir.9NG021000, Pavir.5KG358300, Pavir.2KG136000, Pavir.3KG162700, Pavir.8KG113100, Pavir.5NG351600, Pavir.9KG565800, Pavir.5KG460000, Pavir.5KG005100, Pavir.1NG073000, Pavir.9NG268700, Pavir.9NG516000, Pavir.J162000, Pavir.5KG214700, Pavir.2KG501000, Pavir.2KG454600, Pavir.5KG140900, Pavir.7NG288100, Pavir.4NG007800, Pavir.5KG433600, Pavir.3NG249500, Pavir.5KG228000, Pavir.3KG156900,
Pavir.6KG322200, Pavir.J159200, Pavir.J408400, Pavir.9KG140300, Pavir.J538200, Pavir.1KG450300, Pavir.7KG260800, Pavir.4NG090400, Pavir.4NG291800, Pavir.J622900, Pavir.7NG277800, Pavir.3KG120900, Pavir.2KG576700, Pavir.5KG565300, Pavir.5KG537900, Pavir.J103300, Pavir.9NG033700, Pavir.6KG224600, Pavir.9NG118600, Pavir.J245500, Pavir.2NG075000, Pavir.8NG040400, Pavir.1NG263100, Pavir.4NG021400, Pavir.5KG723100,
Pavir.1NG558100, Pavir.9NG480600, Pavir.3NG077200, Pavir.9NG176800, Pavir.2NG211300, Pavir.4KG107200, Pavir.7NG223300, Pavir.J739100, Pavir.3NG328800, Pavir.9KG084600, Pavir.3KG483100, Pavir.6NG164500, Pavir.2KG541300, Pavir.4NG003600, Pavir.1NG322800, Pavir.7KG349200, Pavir.2NG598600, Pavir.7KG319700, Pavir.5KG663800, Pavir.7KG306300, Pavir.9NG212000, Pavir.5NG464400, Pavir.7NG274000, Pavir.7KG083800, Pavir.2NG594600,
Pavir.9KG347900, Pavir.5NG404300, Pavir.4NG036100, Pavir.1KG032200, Pavir.5KG771100, Pavir.5KG162700, Pavir.3KG311000, Pavir.3NG309900, Pavir.4KG094400, Pavir.3KG496500, Pavir.8NG062700, Pavir.1NG032300, Pavir.9NG293400, Pavir.9NG415400, Pavir.5KG097300, Pavir.2KG456200, Pavir.1KG238000, Pavir.9KG151400, Pavir.5KG509700, Pavir.4NG215400, Pavir.7KG004400, Pavir.2KG083900, Pavir.1KG178300, Pavir.4KG308300, Pavir.1NG401000,
Pavir.9NG791100, Pavir.6KG039500, Pavir.5KG089200, Pavir.4KG389700, Pavir.9NG011100, Pavir.2NG399700, Pavir.J600500, Pavir.5KG732500, Pavir.9KG068900, Pavir.9NG762000, Pavir.6KG306000, Pavir.3KG155600, Pavir.9KG408100, Pavir.1KG309700, Pavir.1KG439200, Pavir.2NG504800, Pavir.5NG432300, Pavir.4NG327400, Pavir.3KG499000, Pavir.7NG437400, Pavir.8NG093000, Pavir.9NG200900, Pavir.1NG546400, Pavir.9KG116400, Pavir.5KG585400,
Pavir.3KG352900, Pavir.3KG170300, Pavir.5NG552800, Pavir.9KG285000, Pavir.9KG029700, Pavir.J550300, Pavir.J727400, Pavir.7NG426600, Pavir.2NG517200, Pavir.5KG144800, Pavir.9KG540500, Pavir.8NG014300, Pavir.1NG479100, Pavir.7NG319600, Pavir.5NG384100, Pavir.1NG521000, Pavir.3NG117000, Pavir.7NG186700, Pavir.9NG054700, Pavir.8KG288000, Pavir.1NG558200, Pavir.1KG493800, Pavir.J286000, Pavir.3KG559700, Pavir.6KG084400,
Pavir.1NG054800, Pavir.7KG087000, Pavir.2NG317000, Pavir.1KG233500, Pavir.5NG151500, Pavir.6KG341800, Pavir.1NG238800, Pavir.4KG036900, Pavir.9NG166600, Pavir.3KG299200, Pavir.J542500, Pavir.5NG526500, Pavir.3NG123700, Pavir.5NG433900, Pavir.3NG310400, Pavir.3KG375700, Pavir.5KG394600, Pavir.3KG493200, Pavir.4KG374700, Pavir.9NG010600, Pavir.J619800, Pavir.8NG117400, Pavir.5KG627700, Pavir.4NG268800, Pavir.1NG121600,
Pavir.2NG595000, Pavir.5KG667600, Pavir.1KG552200, Pavir.7KG333300, Pavir.2KG101800, Pavir.5KG353000, Pavir.J203300, Pavir.5NG048500, Pavir.4KG071200, Pavir.9NG358300, Pavir.5KG369000, Pavir.8NG189600, Pavir.7NG348400, Pavir.1KG098300, Pavir.2NG511400, Pavir.9NG059900, Pavir.9KG623700, Pavir.4NG137400, Pavir.J458900, Pavir.9NG146000, Pavir.1KG083400, Pavir.7KG204900, Pavir.6KG376200, Pavir.5KG411300, Pavir.7KG201300,
Pavir.J106600, Pavir.5KG485000, Pavir.2NG116000, Pavir.2KG421800, Pavir.3KG375600, Pavir.5NG463600, Pavir.6NG040100, Pavir.5NG632600, Pavir.1NG032000, Pavir.6NG009400, Pavir.6KG368200, Pavir.5KG386900, Pavir.9NG528500, Pavir.J581900, Pavir.1NG476300, Pavir.1KG119800, Pavir.2NG635700, Pavir.5NG049600, Pavir.1KG290300, Pavir.J028500, Pavir.J483900, Pavir.6KG191400, Pavir.1KG541600, Pavir.9KG308500, Pavir.4NG140300,
Pavir.4KG133700, Pavir.9KG122500, Pavir.3KG486600, Pavir.4KG152400, Pavir.9NG687500, Pavir.8KG251300, Pavir.3KG055300, Pavir.5KG290300, Pavir.7NG088000, Pavir.5KG673400, Pavir.2NG020900, Pavir.9KG198800, Pavir.5KG671000, Pavir.9KG189800, Pavir.2KG260900, Pavir.7KG368400, Pavir.2NG080600, Pavir.3NG135200, Pavir.9NG192500, Pavir.6KG025500, Pavir.1NG497900, Pavir.5NG102700, Pavir.1NG390800, Pavir.5NG644900, Pavir.6KG379800,
Pavir.4NG264200, Pavir.3KG457900, Pavir.5KG341800, Pavir.5NG022800, Pavir.6NG034400, Pavir.3NG222200, Pavir.1NG294600, Pavir.7NG309800, Pavir.9KG621600, Pavir.J054200, Pavir.4KG392100, Pavir.1NG217800, Pavir.9NG708100, Pavir.5NG088400, Pavir.5NG100000, Pavir.7KG158400, Pavir.5NG010700, Pavir.7KG193700, Pavir.9NG821000, Pavir.6KG250100, Pavir.5KG338000, Pavir.3KG053200, Pavir.2NG210400, Pavir.J402300, Pavir.9KG345000,
Pavir.9NG225600, Pavir.9KG026900, Pavir.1NG443500, Pavir.5KG537300, Pavir.5NG605900, Pavir.9NG637300, Pavir.9KG635900, Pavir.9KG173100, Pavir.5NG195100, Pavir.J402000, Pavir.9NG235100, Pavir.1NG008100, Pavir.7NG189100, Pavir.1NG342800, Pavir.3KG006000, Pavir.5KG715300, Pavir.5KG560000, Pavir.J403000, Pavir.4NG003500, Pavir.5NG056900, Pavir.5NG110500, Pavir.5NG454700, Pavir.3KG448400, Pavir.2NG199400, Pavir.4KG236000,
Pavir.8NG167100, Pavir.J450700, Pavir.4NG086200, Pavir.5KG088500, Pavir.2KG534800, Pavir.3KG537700, Pavir.3NG289100, Pavir.5KG680400, Pavir.2NG636800, Pavir.2KG385100, Pavir.4KG285300, Pavir.3NG083000, Pavir.J050400, Pavir.5KG273000, Pavir.5KG714900, Pavir.7KG152800, Pavir.9KG635500, Pavir.1NG411500, Pavir.9NG556700, Pavir.5KG675300, Pavir.5KG585800, Pavir.9NG000500, Pavir.9KG245100, Pavir.5KG114200, Pavir.1KG515400,
Pavir.5KG387900, Pavir.3KG413500, Pavir.6KG053000, Pavir.7KG306400, Pavir.9NG000600, Pavir.5KG177800, Pavir.3KG507100, Pavir.J451700, Pavir.9KG008300, Pavir.7KG276600, Pavir.1KG538800, Pavir.5KG522100, Pavir.9KG264000, Pavir.J090600, Pavir.J518100, Pavir.1KG324000, Pavir.7NG321700, Pavir.6KG070900, Pavir.5KG010800, Pavir.3NG206000, Pavir.7KG323200, Pavir.5KG244600, Pavir.5KG714300, Pavir.5KG276900, Pavir.4NG332900,
Pavir.7KG277600, Pavir.7NG201400, Pavir.1NG449100, Pavir.3NG305900, Pavir.6KG402400, Pavir.1KG110100, Pavir.5NG585600, Pavir.5NG035300, Pavir.5NG171600, Pavir.2NG342100, Pavir.4KG002300, Pavir.6NG283600, Pavir.5KG248200, Pavir.1NG118800, Pavir.9NG062200, Pavir.9KG462400, Pavir.9KG620300, Pavir.7KG365300, Pavir.J627100, Pavir.2KG204900, Pavir.3KG554200, Pavir.5NG046300, Pavir.3NG237100, Pavir.6KG207800, Pavir.9NG366100,
Pavir.5KG188000, Pavir.3KG528300, Pavir.6KG269200, Pavir.2NG276800, Pavir.6NG314700, Pavir.1NG475000, Pavir.9NG354000, Pavir.5KG061900, Pavir.5KG011500, Pavir.3KG308300, Pavir.5KG537400, Pavir.3NG135900, Pavir.J207700, Pavir.7NG019300, Pavir.2NG493200, Pavir.9KG634600, Pavir.J507300, Pavir.4NG243000, Pavir.1NG089300, Pavir.9KG576200, Pavir.5NG123500, Pavir.5KG096000, Pavir.6NG047500, Pavir.2KG051100, Pavir.J435600,
Pavir.5KG154100, Pavir.3KG324000, Pavir.J140700, Pavir.3KG194900, Pavir.1KG234700, Pavir.6NG317500, Pavir.6NG265700, Pavir.5NG551200, Pavir.7KG334000, Pavir.J378000, Pavir.2NG643500, Pavir.5NG538700, Pavir.J397600, Pavir.9NG567300, Pavir.7KG264900, Pavir.J269400, Pavir.9NG220400, Pavir.7KG290800, Pavir.5NG281600, Pavir.9KG026200, Pavir.9NG652400, Pavir.8KG034500, Pavir.2KG518700, Pavir.9NG474400, Pavir.3KG312700,
Pavir.2NG412700, Pavir.2KG572100, Pavir.3NG117600, Pavir.4NG279100, Pavir.4NG316700, Pavir.5NG188000, Pavir.9NG026000, Pavir.5NG066000, Pavir.3NG234700, Pavir.9NG826000, Pavir.1NG276700, Pavir.5NG210500, Pavir.3KG361200, Pavir.5KG205700, Pavir.6KG304100, Pavir.J074300, Pavir.5KG099100, Pavir.5NG609900, Pavir.6KG002500, Pavir.6NG317600, Pavir.1NG460600, Pavir.2KG073100, Pavir.5KG400800, Pavir.9KG313600, Pavir.J474900,
Pavir.3KG443400, Pavir.1KG306500, Pavir.7NG374200, Pavir.6KG364400, Pavir.7NG426500, Pavir.3KG462800, Pavir.9NG095200, Pavir.5NG049300, Pavir.2NG289800, Pavir.7NG326000, Pavir.3NG185500, Pavir.4KG384000, Pavir.5NG606500, Pavir.9NG533600, Pavir.6KG099900, Pavir.J249900, Pavir.1KG026600, Pavir.9NG278600, Pavir.5NG618100, Pavir.3NG314400, Pavir.1NG401100, Pavir.3KG274800, Pavir.9NG327300, Pavir.1KG048200, Pavir.4KG294700,
Pavir.6KG259700, Pavir.9KG589900, Pavir.1NG442600, Pavir.J619700, Pavir.1NG379200, Pavir.9KG229300, Pavir.1NG360000, Pavir.3KG253500, Pavir.4KG319000, Pavir.9NG068300, Pavir.2KG152400, Pavir.2KG534600, Pavir.5KG363300, Pavir.9KG407000, Pavir.2NG400100, Pavir.6NG205200, Pavir.9NG243000, Pavir.5NG560400, Pavir.6NG003400, Pavir.6NG289800, Pavir.2NG575900, Pavir.4KG309600, Pavir.9KG182300, Pavir.6NG046800, Pavir.7NG192600,
Pavir.5NG116200, Pavir.5KG033800, Pavir.5NG421000, Pavir.7NG216100, Pavir.4NG267600, Pavir.8NG041700, Pavir.5KG576300, Pavir.5NG194200, Pavir.1KG097500, Pavir.9KG273700, Pavir.1KG002700, Pavir.7KG284100, Pavir.1NG037500, Pavir.J736500, Pavir.2NG041700, Pavir.2NG520600, Pavir.2NG159700, Pavir.4NG281600, Pavir.J424900, Pavir.7KG380000, Pavir.5KG713200, Pavir.4NG108600, Pavir.1KG257000, Pavir.5KG729300, Pavir.8KG177900,
Pavir.9NG221900, Pavir.2KG530200, Pavir.J600300, Pavir.9NG435000, Pavir.5KG044100, Pavir.9NG616800, Pavir.2KG560100, Pavir.9KG296900, Pavir.9NG254900, Pavir.J495600, Pavir.4KG344800, Pavir.9KG506600, Pavir.2KG257200, Pavir.5NG604600, Pavir.2KG306300, Pavir.9KG470800, Pavir.8NG034100, Pavir.5KG470100, Pavir.2KG386500, Pavir.5NG572700, Pavir.7NG274100, Pavir.J425300, Pavir.2KG307000, Pavir.1KG138500, Pavir.6NG326400,
Pavir.9NG040900, Pavir.4NG175700, Pavir.8NG093100, Pavir.5NG044800, Pavir.1NG044600, Pavir.5NG571200, Pavir.2NG578700, Pavir.J500200, Pavir.1NG457500, Pavir.9KG070200, Pavir.4NG092900, Pavir.9NG483200, Pavir.9KG552700, Pavir.9NG241300, Pavir.7NG245100, Pavir.2KG442200, Pavir.9KG592400, Pavir.9KG192900, Pavir.2NG182100, Pavir.9NG225200, Pavir.3KG525200, Pavir.2NG327300, Pavir.6KG013200, Pavir.6NG122100, Pavir.1NG523300,
Pavir.3NG067200, Pavir.J504500, Pavir.7KG314000, Pavir.5KG151900, Pavir.9KG262100, Pavir.9NG287400, Pavir.9KG071500, Pavir.J456300, Pavir.2KG410200, Pavir.3KG189000, Pavir.4KG150700, Pavir.6KG121000, Pavir.5KG409100, Pavir.1NG078300, Pavir.2KG456500, Pavir.2NG395800, Pavir.5NG199100, Pavir.5NG387200, Pavir.2NG639400, Pavir.5NG222600, Pavir.9NG682100, Pavir.5KG289100, Pavir.9NG270400, Pavir.4NG019600, Pavir.1NG468000,
Pavir.4KG171600, Pavir.3KG404700, Pavir.7KG245700, Pavir.8NG245400, Pavir.7KG010300, Pavir.1KG360400, Pavir.2NG552800, Pavir.7KG000300, Pavir.6NG307600, Pavir.4NG035900, Pavir.6NG140700, Pavir.8NG271600, Pavir.4KG329800, Pavir.9NG014300, Pavir.5KG748700, Pavir.6KG023200, Pavir.5KG764500, Pavir.7NG299200, Pavir.6KG127400, Pavir.4NG097800, Pavir.9NG596900, Pavir.3KG182300, Pavir.1NG519800, Pavir.2NG622000, Pavir.5NG343600,
Pavir.9KG311700, Pavir.9NG171700, Pavir.3NG130200, Pavir.6NG137800, Pavir.3KG065100, Pavir.4KG195500, Pavir.5KG422600, Pavir.4KG304800, Pavir.3NG225900, Pavir.J504200, Pavir.7KG223300, Pavir.3NG306000, Pavir.1KG402400, Pavir.4KG337800, Pavir.9NG311100, Pavir.9NG367600, Pavir.8KG310500, Pavir.1NG421500, Pavir.7NG271900, Pavir.5NG210800, Pavir.9NG229200, Pavir.3NG226500, Pavir.9NG658300, Pavir.5NG079400, Pavir.2NG419900,
Pavir.5NG191300, Pavir.9NG616900, Pavir.9NG681500, Pavir.9NG028200, Pavir.1KG281100, Pavir.4NG073300, Pavir.9KG286800, Pavir.5NG597900, Pavir.J633600, Pavir.8KG124300, Pavir.J503500, Pavir.9NG254700, Pavir.J426800, Pavir.8NG157600, Pavir.J087300, Pavir.4KG083300, Pavir.9KG098700, Pavir.1KG421400, Pavir.9NG290000, Pavir.9NG600400, Pavir.3KG331600, Pavir.2NG647200, Pavir.6NG206100, Pavir.2NG582300, Pavir.5KG082100,
Pavir.5KG722600, Pavir.3NG226600, Pavir.9NG238100, Pavir.1KG082700, Pavir.3KG175800, Pavir.6NG218300, Pavir.4KG330300, Pavir.3KG416000, Pavir.1KG200400, Pavir.5NG299800, Pavir.4NG337400, Pavir.1NG474100, Pavir.5NG616300, Pavir.1NG382200, Pavir.9KG125900, Pavir.8KG357900, Pavir.7NG295100, Pavir.9NG330300, Pavir.4KG108300, Pavir.5NG585000, Pavir.5KG779400, Pavir.4NG171600, Pavir.4NG287400, Pavir.5NG198800, Pavir.2KG134300,
Pavir.1NG014000, Pavir.J175800, Pavir.6NG340600, Pavir.7KG083700, Pavir.6KG338000, Pavir.7KG154800, Pavir.4NG176700, Pavir.6KG049400, Pavir.8NG010200, Pavir.5NG573300, Pavir.6NG308100, Pavir.9NG315900, Pavir.5NG481600, Pavir.J774300, Pavir.5KG528100, Pavir.5NG417700, Pavir.6NG097200, Pavir.2KG582900, Pavir.5KG289800, Pavir.6KG364500, Pavir.4KG395600, Pavir.J548900, Pavir.9NG681100, Pavir.1NG404700, Pavir.J086300,
Pavir.8KG258100, Pavir.2KG109800, Pavir.2NG462400, Pavir.5KG223200, Pavir.3KG408300, Pavir.5KG197900, Pavir.9NG147400, Pavir.1NG133200, Pavir.9KG198500, Pavir.2KG391800, Pavir.5NG037500, Pavir.2KG472400, Pavir.5KG648600, Pavir.7KG189300, Pavir.1NG095200, Pavir.2KG347400, Pavir.4NG175100, Pavir.9KG399400, Pavir.9NG619800, Pavir.5NG149300, Pavir.7KG049900, Pavir.8NG113400, Pavir.2NG047100, Pavir.9KG019100, Pavir.7NG184300,
Pavir.1KG209900, Pavir.1KG474000, Pavir.5KG450500, Pavir.1KG519500, Pavir.4KG199400, Pavir.8KG123600, Pavir.3NG300300, Pavir.J660800, Pavir.9KG253200, Pavir.4KG241900, Pavir.5KG186700, Pavir.2KG345200, Pavir.5KG563200, Pavir.8NG050600, Pavir.6KG322000, Pavir.9KG566900, Pavir.5KG706900, Pavir.9NG133200, Pavir.9NG827800, Pavir.9KG457800, Pavir.9NG045100, Pavir.5KG702500, Pavir.7KG379800, Pavir.9NG272200, Pavir.9NG011900,
Pavir.4KG344900, Pavir.9KG519300, Pavir.9NG676300, Pavir.2NG085500, Pavir.7KG347700, Pavir.9KG215900, Pavir.9NG315200, Pavir.2KG587600, Pavir.2KG348300, Pavir.3NG059300, Pavir.4NG202200, Pavir.1KG394000, Pavir.7KG416900, Pavir.3KG430400, Pavir.9KG226200, Pavir.4NG163600, Pavir.9NG778200, Pavir.4NG248300, Pavir.4NG079700, Pavir.J639500, Pavir.9KG179500, Pavir.5KG213400, Pavir.1KG313800, Pavir.9KG026500, Pavir.5KG110300,
Pavir.9NG736900, Pavir.2KG304600, Pavir.2NG626800, Pavir.1NG137900, Pavir.4NG242900, Pavir.6NG153400, Pavir.9KG236000, Pavir.J197400, Pavir.9NG513200, Pavir.9KG359600, Pavir.6NG327200, Pavir.J263000, Pavir.4KG020200, Pavir.3NG026400, Pavir.9KG507900, Pavir.7NG362900, Pavir.6NG036600, Pavir.9NG486200, Pavir.J304300, Pavir.1KG094100, Pavir.6KG364000, Pavir.3KG559600, Pavir.5KG669400, Pavir.9NG396400, Pavir.5KG089600,
Pavir.3NG255700, Pavir.8KG126800, Pavir.8KG336100, Pavir.9KG426900, Pavir.5KG344400, Pavir.1NG000600, Pavir.7KG245600, Pavir.4KG013600, Pavir.7NG066600, Pavir.4KG383200, Pavir.4KG375100, Pavir.1KG091500, Pavir.7KG180500, Pavir.2NG533400, Pavir.2NG093600, Pavir.5NG519000, Pavir.9NG590700, Pavir.7NG269000, Pavir.3KG193100, Pavir.5KG046300, Pavir.9NG117600, Pavir.9NG149900, Pavir.4NG240300, Pavir.1KG034700, Pavir.2NG578400,
Pavir.1NG187700, Pavir.6KG113400, Pavir.8NG272500, Pavir.9NG844500, Pavir.4NG293700, Pavir.1KG515600, Pavir.J168000, Pavir.5NG447900, Pavir.9NG603500, Pavir.5KG056400, Pavir.8KG067000, Pavir.2KG066400, Pavir.1KG001700, Pavir.1KG557300, Pavir.7KG204800, Pavir.3KG394000, Pavir.5KG280400, Pavir.5NG160300, Pavir.1KG027100, Pavir.6KG358700, Pavir.9NG626900, Pavir.3KG478300, Pavir.3KG289200, Pavir.9NG621500, Pavir.5KG596600,
Pavir.2KG012900, Pavir.2KG451800, Pavir.2KG247600, Pavir.9NG288100, Pavir.2NG108100, Pavir.3KG510200, Pavir.3KG181900, Pavir.2NG248000, Pavir.5NG574100, Pavir.2NG349800, Pavir.5NG031600, Pavir.1KG037300, Pavir.7NG345400, Pavir.9NG682500, Pavir.1NG455900, Pavir.8NG224900, Pavir.5NG024700, Pavir.9KG007700, Pavir.4KG077900, Pavir.9KG225200, Pavir.5NG546300, Pavir.9NG552900, Pavir.3KG300900, Pavir.7NG395700, Pavir.9KG431900,
Pavir.9KG510500, Pavir.1KG283400, Pavir.7NG437000, Pavir.6NG056200, Pavir.9KG496900, Pavir.5NG106300, Pavir.2NG240100, Pavir.7NG120500, Pavir.2KG443400, Pavir.1KG001600, Pavir.5NG504700, Pavir.J417000, Pavir.3KG142800, Pavir.8NG250200, Pavir.1NG424000, Pavir.5NG484000, Pavir.2KG405300, Pavir.6KG391600, Pavir.5KG061000, Pavir.6NG030800, Pavir.5NG571600, Pavir.J267800, Pavir.2NG255900, Pavir.2NG119600, Pavir.5KG763000,
Pavir.9NG500000, Pavir.8NG009600, Pavir.2NG630700, Pavir.5KG036600, Pavir.9KG099500, Pavir.4KG094300, Pavir.2NG221100, Pavir.5NG297200, Pavir.9KG474300, Pavir.2KG325400, Pavir.9KG589800, Pavir.2NG033400, Pavir.5NG584100, Pavir.1NG289600, Pavir.1KG433900, Pavir.9KG214900, Pavir.5NG145800, Pavir.9NG711500, Pavir.5NG051800, Pavir.1KG216900, Pavir.6KG253700, Pavir.2NG172000, Pavir.8KG072200, Pavir.6KG132300, Pavir.2NG049000,
Pavir.9KG050800, Pavir.1NG302800, Pavir.9NG516300, Pavir.9NG136100, Pavir.5KG741200, Pavir.1NG300600, Pavir.9KG158000, Pavir.3KG446800, Pavir.4KG099000, Pavir.3KG347900, Pavir.2NG482000, Pavir.3KG548900, Pavir.9NG153700, Pavir.3KG301800, Pavir.1KG209500, Pavir.7KG181400, Pavir.4KG396000, Pavir.2NG542800, Pavir.J063100, Pavir.1NG017600, Pavir.6NG230700, Pavir.5NG172200, Pavir.6NG046700, Pavir.7KG394500, Pavir.5KG098000,
Pavir.5KG399800, Pavir.5NG527100, Pavir.9NG557400, Pavir.9KG320700, Pavir.J462900, Pavir.6NG280100, Pavir.2KG331100, Pavir.4KG329700, Pavir.1NG140900, Pavir.1KG474100, Pavir.J095300, Pavir.1NG309000, Pavir.9NG737300, Pavir.5KG603600, Pavir.5KG315800, Pavir.5NG209900, Pavir.4NG215500, Pavir.3KG311500, Pavir.1KG099600, Pavir.J400000, Pavir.2KG348700, Pavir.5KG315600, Pavir.1KG540600, Pavir.9KG094200, Pavir.4KG362300,
Pavir.5KG405500, Pavir.5KG629200, Pavir.1NG559800, Pavir.J304600, Pavir.J365100, Pavir.1NG033100, Pavir.5KG559300, Pavir.5KG422100, Pavir.9NG095500, Pavir.2KG226200, Pavir.2NG062900, Pavir.5KG722700
